MapMan bin: Protein biosynthesis > translation initiation > Pre-Initiation Complex (PIC) module > eIF1 PIC assembly factor activity > assembly factor (eIF1)
Species: Aegilops tauschii
Database: MapMan bin assignment (PLAZA 5.0)
Identifier: 17.4.1.1.1
Parent bin: Protein biosynthesis > translation initiation > Pre-Initiation Complex (PIC) module > eIF1 PIC assembly factor activity

Genes assigned to this bin (4):
AET1Gv20756000, AET2Gv20466500, AET2Gv21049300, AET3Gv20744100
